# Valine, leucine and isoleucine biosynthesis - Mangrovibacillus cuniculi
KEGG pathway mcui00290
Organism: Mangrovibacillus cuniculi (Prokaryotes > Bacteria > Bacilli > Mangrovibacillus)
Projected from a reference pathway through KEGG orthologs, so not all of it need apply to this organism.
Class: Metabolism > Amino acid metabolism

## Reactions
3-Methyl-2-oxobutanoic acid => L-Valine. L-Valine + 2-Oxoglutarate <=> 3-Methyl-2-oxobutanoic acid + L-Glutamate (R01214, EC 2.6.1.42). Catalysed by branched-chain amino acid aminotransferase: G8O30_12910.
(S)-3-Methyl-2-oxopentanoic acid => L-Isoleucine. L-Isoleucine + 2-Oxoglutarate <=> (S)-3-Methyl-2-oxopentanoic acid + L-Glutamate (R02199, EC 2.6.1.42). Catalysed by branched-chain amino acid aminotransferase: G8O30_12910.
3-Methyl-2-oxobutanoic acid => L-Valine. L-Valine + H2O + NAD+ <=> 3-Methyl-2-oxobutanoic acid + Ammonia + NADH + H+ (R01434, EC 1.4.1.9). Catalysed by leucine dehydrogenase: G8O30_07450.
(S)-3-Methyl-2-oxopentanoic acid => L-Isoleucine. L-Isoleucine + NAD+ + H2O <=> (S)-3-Methyl-2-oxopentanoic acid + Ammonia + NADH + H+ (R02196, EC 1.4.1.9). Catalysed by leucine dehydrogenase: G8O30_07450.
L-Leucine <=> 4-Methyl-2-oxopentanoate. L-Leucine + H2O + NAD+ <=> 4-Methyl-2-oxopentanoate + Ammonia + NADH + H+ (R01088, EC 1.4.1.9). Catalysed by leucine dehydrogenase: G8O30_07450.
L-Leucine <=> 4-Methyl-2-oxopentanoate. L-Leucine + 2-Oxoglutarate <=> 4-Methyl-2-oxopentanoate + L-Glutamate (R01090, EC 2.6.1.42). Catalysed by branched-chain amino acid aminotransferase: G8O30_12910.
